A KEGG organism pathway
Organism: Photobacterium damselae subsp. damselae (Prokaryotes > Bacteria > other Gammaproteobacteria > Photobacterium)
Genes are placed on KEGG's reference pathway by orthology. The organism may not use every step.

Reaction sequence 1
1) Nitrate => Nitrite. Nitrite + Acceptor + H2O <=> Nitrate + Reduced acceptor (R00798, EC 1.7.99.-). Catalysed by nitrate reductase (cytochrome): CAY62_03275; nitrate reductase (cytochrome), electron transfer subunit: CAY62_03280. Alternatively: 2 Ferrocytochrome + Nitrate <=> 2 Ferricytochrome + Nitrite + H2O (R03071, EC 1.9.6.1). Catalysed by nitrate reductase (cytochrome): CAY62_03275.
2) Nitrite => Ammonia. Ammonia + 3 NAD+ + 2 H2O <=> Nitrite + 3 NADH + 3 H+ (R00787, EC 1.7.1.15). Catalysed by nitrite reductase (NADH) large subunit: CAY62_17645; nitrite reductase (NADH) small subunit: CAY62_17650.

Further reactions
* Nitric oxide => Nitrous oxide. 2 Nitric oxide + 2 Ferrocytochrome c + 2 H+ <=> Nitrous oxide + 2 Ferricytochrome c + H2O (R00294, EC 1.7.2.5). Catalysed by nitric oxide reductase subunit B: CAY62_11145.
* Carbamoyl phosphate => Carbamate. ATP + Carbamate <=> ADP + Carbamoyl phosphate (R01395, EC 2.7.2.2). Catalysed by carbamate kinase: CAY62_01510, CAY62_16740.
* Ammonia => L-Glutamine. ATP + L-Glutamate + Ammonia <=> ADP + Orthophosphate + L-Glutamine (R00253, EC 6.3.1.2). Catalysed by glutamine synthetase: CAY62_00085.
* L-Glutamate <=> Ammonia. L-Glutamate + NADP+ + H2O <=> 2-Oxoglutarate + Ammonia + NADPH + H+ (R00248, EC 1.4.1.13). Catalysed by glutamate synthase (NADPH) large chain: CAY62_01760, CAY62_01770; glutamate synthase (NADPH) small chain: CAY62_01755, gltD (CAY62_01765).
* L-Glutamine => L-Glutamate. 2 L-Glutamate + NADP+ <=> L-Glutamine + 2-Oxoglutarate + NADPH + H+ (R00114, EC 1.4.1.13). Catalysed by glutamate synthase (NADPH) large chain: CAY62_01760, CAY62_01770; glutamate synthase (NADPH) small chain: CAY62_01755, gltD.
* CO2 => HCO3-. HCO3- + H+ <=> CO2 + H2O (R10092, EC 4.2.1.1). Catalysed by carbonic anhydrase: CAY62_12105; carbonic anhydrase: CAY62_00715.
* Hydroxylamine => Ammonia. Ammonia + NAD+ + H2O <=> Hydroxylamine + NADH + H+ (R00143, EC 1.7.99.1). Catalysed by hydroxylamine reductase: CAY62_09395.

The pathway described above: Nitrogen metabolism - Photobacterium damselae subsp. damselae
KEGG pathway pds00910
Class: Metabolism > Energy metabolism

Modules complete in this genome
* Dissimilatory nitrate reduction, nitrate => ammonia (M00530)
